Pathway: Lysine degradation - Agromyces endophyticus
KEGG pathway aeg00310
Organism: Agromyces endophyticus (Prokaryotes > Bacteria > Actinomycetota > Agromyces)
The steps and any description are KEGG's general ones. This genome's genes are matched to them by orthology.
Only part of this genome's gene assignments is listed here.
Class: Metabolism > Amino acid metabolism

## Reactions
Enzyme N6-(dihydrolipoyl)lysine => Enzyme N6-(lipoyl)lysine. Enzyme N6-(dihydrolipoyl)lysine + NAD+ <=> Enzyme N6-(lipoyl)lysine + NADH + H+ (R07618, EC 1.8.1.4). Catalysed by dihydrolipoyl dehydrogenase: lpdA (MUN74_10810), lpdA (MUN74_18935).
